Organism: Pseudokineococcus marinus. Proteins placed by automatic annotation (unreviewed entries).

Sub-pathway: UDP from UMP (UMPK route)
Step 1 of 1: UMP kinase (EC 2.7.4.22). Genes: pyrH (HLB09_04915, A0A849BH44)
  UMP + ATP = UDP + ADP [RHEA:24400]

Sub-pathway: CTP from UDP
Step 2 of 2: CTP synthase (glutamine hydrolyzing) (EC 6.3.4.2). Genes: pyrG (HLB09_15170, A0A849BUA5)
  UTP + L-glutamine + ATP + H2O = CTP + L-glutamate + ADP + phosphate + 2 H(+) [RHEA:26426]
  L-glutamine + H2O = L-glutamate + NH4(+) [RHEA:15889]
  UTP + NH4(+) + ATP = CTP + ADP + phosphate + 2 H(+) [RHEA:16597]

Pathway: CTP biosynthesis via de novo pathway (pyrimidine metabolism) in Pseudokineococcus marinus.
